Organism: Carica papaya
Source: MapMan bin assignment (PLAZA 5.0)

Genes assigned to this bin (1):
- Cpa.g.sc62.144

MapMan bin: Cytoskeleton organisation > microfilament network > actin organisation > regulator protein (CAP1)
Identifier: 20.2.3.2
Parent bin: Cytoskeleton organisation > microfilament network > actin organisation
